# Protein homeostasis > ubiquitin-proteasome system > ubiquitin-fold protein conjugation > ubiquitin conjugation (ubiquitylation) > ubiquitin-ligase E3 activities

Organism: Phyllostachys edulis
Source: MapMan bin assignment (PLAZA 5.0)

Protein homeostasis > ubiquitin-proteasome system > ubiquitin-fold protein conjugation > ubiquitin conjugation (ubiquitylation) > ubiquitin-ligase E3 activities > HECT-type E3 ligase activities (22):
PH02Gene04390, PH02Gene01570, PH02Gene04591, PH02Gene25599, PH02Gene13644, PH02Gene22925, PH02Gene48467, PH02Gene49527, PH02Gene39759, PH02Gene29262, PH02Gene22513, PH02Gene49977, PH02Gene15702, PH02Gene14896, PH02Gene38873, PH02Gene17672, PH02Gene03120, PH02Gene44216, PH02Gene17677, PH02Gene44759, PH02Gene19094, PH02Gene31349

Protein homeostasis > ubiquitin-proteasome system > ubiquitin-fold protein conjugation > ubiquitin conjugation (ubiquitylation) > ubiquitin-ligase E3 activities > U-Box E3 ligase activities (77):
- PH02Gene00170
- PH02Gene00263
- PH02Gene00659
- PH02Gene01097
- PH02Gene02301
- PH02Gene03219
- PH02Gene03546
- PH02Gene03675
- PH02Gene03822
- PH02Gene04759
- PH02Gene05257
- PH02Gene05520
- PH02Gene07322
- PH02Gene07653
- PH02Gene07884
- PH02Gene07967
- PH02Gene08110
- PH02Gene09364
- PH02Gene09465
- PH02Gene11349
- PH02Gene11795
- PH02Gene13751
- PH02Gene15462
- PH02Gene16452
- PH02Gene16560
- PH02Gene18855
- PH02Gene19161
- PH02Gene20094
- PH02Gene20682
- PH02Gene21914
- PH02Gene22033
- PH02Gene22462
- PH02Gene22682
- PH02Gene22972
- PH02Gene23928
- PH02Gene23986
- PH02Gene24355
- PH02Gene25744
- PH02Gene25846
- PH02Gene26319
- PH02Gene27413
- PH02Gene27908
- PH02Gene28061
- PH02Gene29837
- PH02Gene30670
- PH02Gene30681
- PH02Gene30685
- PH02Gene31951
- PH02Gene32622
- PH02Gene33663
- PH02Gene33756
- PH02Gene34160
- PH02Gene34723
- PH02Gene34724
- PH02Gene35051
- PH02Gene36626
- PH02Gene37022
- PH02Gene37243
- PH02Gene37600
- PH02Gene37885
- PH02Gene40392
- PH02Gene41007
- PH02Gene41592
- PH02Gene41609
- PH02Gene41954
- PH02Gene43585
- PH02Gene43830
- PH02Gene44072
- PH02Gene44641
- PH02Gene45472
- PH02Gene45474
- PH02Gene46287
- PH02Gene47621
- PH02Gene48818
- PH02Gene48942
- PH02Gene48943
- PH02Gene49989

Protein homeostasis > ubiquitin-proteasome system > ubiquitin-fold protein conjugation > ubiquitin conjugation (ubiquitylation) > ubiquitin-ligase E3 activities > RING-domain E3 ligase activities (346):
PH02Gene00175, PH02Gene00192, PH02Gene00297, PH02Gene00430, PH02Gene00480, PH02Gene00567, PH02Gene00576, PH02Gene00577, PH02Gene00610, PH02Gene00665, PH02Gene00678, PH02Gene00748, PH02Gene00857, PH02Gene01058, PH02Gene01063, PH02Gene01107, PH02Gene01165, PH02Gene01270, PH02Gene01275, PH02Gene01361, PH02Gene01431, PH02Gene01448, PH02Gene01493, PH02Gene01555, PH02Gene01901,
PH02Gene01910, PH02Gene01915, PH02Gene01975, PH02Gene02085, PH02Gene02178, PH02Gene02180, PH02Gene02238, PH02Gene02294, PH02Gene02322, PH02Gene02407, PH02Gene02664, PH02Gene02680, PH02Gene02743, PH02Gene02764, PH02Gene02993, PH02Gene03155, PH02Gene03324, PH02Gene03335, PH02Gene03531, PH02Gene03542, PH02Gene03604, PH02Gene03640, PH02Gene03818, PH02Gene03979, PH02Gene04253,
PH02Gene04292, PH02Gene04417, PH02Gene04685, PH02Gene04790, PH02Gene04858, PH02Gene04899, PH02Gene04903, PH02Gene05081, PH02Gene05122, PH02Gene05269, PH02Gene05414, PH02Gene05419, PH02Gene05458, PH02Gene05565, PH02Gene05711, PH02Gene05926, PH02Gene06182, PH02Gene06585, PH02Gene06768, PH02Gene06835, PH02Gene06920, PH02Gene07145, PH02Gene07217, PH02Gene07227, PH02Gene07453,
PH02Gene07466, PH02Gene07684, PH02Gene07687, PH02Gene07942, PH02Gene08306, PH02Gene08557, PH02Gene08649, PH02Gene09049, PH02Gene09265, PH02Gene09343, PH02Gene09347, PH02Gene09349, PH02Gene09351, PH02Gene09353, PH02Gene09371, PH02Gene09430, PH02Gene09445, PH02Gene09599, PH02Gene09665, PH02Gene09719, PH02Gene09831, PH02Gene10035, PH02Gene10046, PH02Gene10068, PH02Gene10178,
PH02Gene10254, PH02Gene10356, PH02Gene10432, PH02Gene10607, PH02Gene10751, PH02Gene10813, PH02Gene10929, PH02Gene11008, PH02Gene11009, PH02Gene11603, PH02Gene11944, PH02Gene12325, PH02Gene12485, PH02Gene12504, PH02Gene12706, PH02Gene12742, PH02Gene13084, PH02Gene13230, PH02Gene13361, PH02Gene13483, PH02Gene13591, PH02Gene13609, PH02Gene13848, PH02Gene13952, PH02Gene13987,
PH02Gene14445, PH02Gene14456, PH02Gene14576, PH02Gene14630, PH02Gene14826, PH02Gene14864, PH02Gene15005, PH02Gene15281, PH02Gene15460, PH02Gene15578, PH02Gene15698, PH02Gene15726, PH02Gene15857, PH02Gene15933, PH02Gene16170, PH02Gene16374, PH02Gene16399, PH02Gene16695, PH02Gene16911, PH02Gene17087, PH02Gene17251, PH02Gene17262, PH02Gene17350, PH02Gene17526, PH02Gene17566,
PH02Gene17678, PH02Gene18361, PH02Gene18362, PH02Gene18426, PH02Gene18639, PH02Gene19230, PH02Gene19385, PH02Gene19457, PH02Gene19550, PH02Gene19713, PH02Gene20027, PH02Gene20098, PH02Gene20431, PH02Gene20749, PH02Gene20826, PH02Gene20910, PH02Gene21234, PH02Gene21235, PH02Gene21414, PH02Gene21415, PH02Gene21417, PH02Gene21509, PH02Gene21741, PH02Gene21851, PH02Gene21852,
PH02Gene21867, PH02Gene21966, PH02Gene22427, PH02Gene22904, PH02Gene23002, PH02Gene23009, PH02Gene23156, PH02Gene23187, PH02Gene23258, PH02Gene23420, PH02Gene23527, PH02Gene23528, PH02Gene23529, PH02Gene23629, PH02Gene23869, PH02Gene23983, PH02Gene24091, PH02Gene24169, PH02Gene24226, PH02Gene24271, PH02Gene24397, PH02Gene24746, PH02Gene24997, PH02Gene25299, PH02Gene25644,
PH02Gene25822, PH02Gene25863, PH02Gene25882, PH02Gene25893, PH02Gene26210, PH02Gene26215, PH02Gene26259, PH02Gene26332, PH02Gene26374, PH02Gene26494, PH02Gene26673, PH02Gene26963, PH02Gene26965, PH02Gene26966, PH02Gene26967, PH02Gene27123, PH02Gene27149, PH02Gene27306, PH02Gene27490, PH02Gene27514, PH02Gene27881, PH02Gene27912, PH02Gene28453, PH02Gene28483, PH02Gene28543,
PH02Gene28884, PH02Gene29013, PH02Gene29169, PH02Gene29243, PH02Gene29420, PH02Gene29645, PH02Gene29654, PH02Gene29713, PH02Gene29722, PH02Gene29814, PH02Gene30085, PH02Gene30086, PH02Gene30235, PH02Gene30304, PH02Gene30435, PH02Gene30501, PH02Gene30634, PH02Gene31005, PH02Gene31102, PH02Gene31236, PH02Gene31250, PH02Gene31364, PH02Gene31377, PH02Gene31411, PH02Gene31416,
PH02Gene31418, PH02Gene31435, PH02Gene31529, PH02Gene31617, PH02Gene31868, PH02Gene31904, PH02Gene31922, PH02Gene32553, PH02Gene32566, PH02Gene33588, PH02Gene33767, PH02Gene33956, PH02Gene33977, PH02Gene34454, PH02Gene34480, PH02Gene34762, PH02Gene34803, PH02Gene34901, PH02Gene34935, PH02Gene35026, PH02Gene35092, PH02Gene35382, PH02Gene35684, PH02Gene35896, PH02Gene36627,
PH02Gene36662, PH02Gene36943, PH02Gene37032, PH02Gene37208, PH02Gene37287, PH02Gene37586, PH02Gene37616, PH02Gene38404, PH02Gene38948, PH02Gene38968, PH02Gene39036, PH02Gene39155, PH02Gene39244, PH02Gene39504, PH02Gene39692, PH02Gene39866, PH02Gene40227, PH02Gene40287, PH02Gene40571, PH02Gene40957, PH02Gene41159, PH02Gene41548, PH02Gene41608, PH02Gene41671, PH02Gene41778,
PH02Gene41928, PH02Gene42453, PH02Gene42546, PH02Gene43028, PH02Gene43037, PH02Gene43101, PH02Gene43427, PH02Gene43456, PH02Gene43739, PH02Gene43763, PH02Gene43778, PH02Gene43865, PH02Gene44135, PH02Gene44314, PH02Gene44367, PH02Gene44386, PH02Gene44670, PH02Gene44898, PH02Gene45276, PH02Gene45302, PH02Gene45899, PH02Gene46506, PH02Gene46514, PH02Gene47010, PH02Gene47122,
PH02Gene47160, PH02Gene47218, PH02Gene47368, PH02Gene47742, PH02Gene47943, PH02Gene48059, PH02Gene48074, PH02Gene48145, PH02Gene48146, PH02Gene48168, PH02Gene48189, PH02Gene48340, PH02Gene48708, PH02Gene48875, PH02Gene49093, PH02Gene49137, PH02Gene49285, PH02Gene49337, PH02Gene50623, PH02Gene50634, PH02Gene51111

Protein homeostasis > ubiquitin-proteasome system > ubiquitin-fold protein conjugation > ubiquitin conjugation (ubiquitylation) > ubiquitin-ligase E3 activities > RBR-type E3 ligase activities (31):
- PH02Gene13746
- PH02Gene09985
- PH02Gene19166
- PH02Gene28091
- PH02Gene24390
- PH02Gene38916
- PH02Gene41054
- PH02Gene50366
- PH02Gene14030
- PH02Gene06796
- PH02Gene23638
- PH02Gene24391
- PH02Gene35241
- PH02Gene42851
- PH02Gene47732
- PH02Gene29122
- PH02Gene18936
- PH02Gene18206
- PH02Gene27209
- PH02Gene09310
- PH02Gene24389
- PH02Gene47992
- PH02Gene13658
- PH02Gene03808
- PH02Gene31561
- PH02Gene08784
- PH02Gene29121
- PH02Gene10628
- PH02Gene11368
- PH02Gene25280
- PH02Gene18028

Identifier: 19.2.2.1.4
Parent bin: Protein homeostasis > ubiquitin-proteasome system > ubiquitin-fold protein conjugation > ubiquitin conjugation (ubiquitylation)
Child terms with annotated genes: Protein homeostasis > ubiquitin-proteasome system > ubiquitin-fold protein conjugation > ubiquitin conjugation (ubiquitylation) > ubiquitin-ligase E3 activities > HECT-type E3 ligase activities (22); Protein homeostasis > ubiquitin-proteasome system > ubiquitin-fold protein conjugation > ubiquitin conjugation (ubiquitylation) > ubiquitin-ligase E3 activities > U-Box E3 ligase activities (77); Protein homeostasis > ubiquitin-proteasome system > ubiquitin-fold protein conjugation > ubiquitin conjugation (ubiquitylation) > ubiquitin-ligase E3 activities > RING-domain E3 ligase activities (346); Protein homeostasis > ubiquitin-proteasome system > ubiquitin-fold protein conjugation > ubiquitin conjugation (ubiquitylation) > ubiquitin-ligase E3 activities > RBR-type E3 ligase activities (31)
